A KEGG organism pathway
Organism: Flagellimonas alginilytica (Prokaryotes > Bacteria > Bacteroidota > Flagellimonas)
The steps and any description are KEGG's general ones. This genome's genes are matched to them by orthology.
Only part of this genome's gene assignments is listed here.

## Genes
  ABTP35_00390: long-chain fatty acid--CoA ligase [K01897; EC 6.2.1.3]
  secA (ABTP35_01730): preprotein translocase subunit SecA [K03070; EC 7.4.2.8]
  secE (ABTP35_11400): preprotein translocase subunit SecE [K03073]
  secG (ABTP35_04335): preprotein translocase subunit SecG [K03075]
  secY (ABTP35_03285): preprotein translocase subunit SecY [K03076]
  ffh (ABTP35_03165): signal recognition particle subunit SRP54 [K03106; EC 3.6.5.4]
  ftsY (ABTP35_11765): fused signal recognition particle receptor [K03110]
  yajC (ABTP35_01985): preprotein translocase subunit YajC [K03210]
  yidC (ABTP35_12185): YidC/Oxa1 family membrane protein insertase [K03217]
  ribD (ABTP35_16790): diaminohydroxyphosphoribosylaminopyrimidine deaminase / 5-amino-6-(5-phosphoribosylamino)uracil reductase [K11752; EC 3.5.4.26, 1.1.1.193]
  secDF (ABTP35_02830): SecD/SecF fusion protein [K12257]

The pathway described above: Quorum sensing - Flagellimonas alginilytica
KEGG pathway faj02024
Class: Cellular Processes > Cellular community - prokaryotes
